One subsystem of Gut microbiome atlas model msp_1989, a genome-scale metabolic model of unclassified Bacteroidales (metagenomic species pangenome msp_1989): 10 reactions.
The model file names no subsystems; reactions are grouped by the subsystem or pathway that their identifiers have in BiGG, VMH, KEGG or MetaCyc, so a group may be only a fragment of its pathway.

reaction | equation | compartment | EC | gene rule | PMID
(S)-Malate:NADP+ oxidoreductase(oxaloacetate-decarboxylating) | NAD + L-Malate ⇌ NADH + CO2 + Pyruvate | cytosol | 1.1.1.38, 1.1.1.39, 1.1.1.40, 4.1.1.3 | - | -
ATP:pyruvate,water phosphotransferase | H2O + ATP + Pyruvate → Phosphate + AMP + Phosphoenolpyruvate + H+ | cytosol | 2.7.9.2 | - | -
ATP:pyruvate,orthophosphate phosphotransferase | PPi + AMP + Phosphoenolpyruvate → ATP + Phosphate + Pyruvate + H+ | cytosol | 2.7.9.1 | - | -
(S)-Malate:NADP+ oxidoreductase(oxaloacetate-decarboxylating) | NADP + L-Malate ⇌ NADPH + CO2 + Pyruvate | cytosol | 1.1.1.38, 1.1.1.39, 1.1.1.40, 4.1.1.3 | - | -
(R)-Lactate:NAD+ oxidoreductase | NADH + Pyruvate + H+ → NAD + D-Lactate | cytosol | 1.1.1.28 | - | -
NTP:pyruvate O2-phosphotransferase | Phosphoenolpyruvate + NDP → Pyruvate + NTP | cytosol | 2.7.1.40 | - | -
Oxaloacetate carboxy-lyase | Oxaloacetate + H+ → CO2 + Pyruvate | cytosol | 4.1.1.3 | - | -
Acetyl-CoA hydrolase | H2O + Acetyl-CoA → CoA + Acetate + H+ | cytosol | 3.1.2.1 | - | -
S-(2-Hydroxyacyl)glutathione hydrolase | H2O + (R)-S-Lactoylglutathione → GSH + H+ + D-Lactate | cytosol | 3.1.2.6 | - | -
(R)-S-Lactoylglutathione methylglyoxal-lyase (isomerizing) | (R)-S-Lactoylglutathione → GSH + 2-Oxopropanal | cytosol | 4.4.1.5 | - | -

Subsystem: Pyruvate metabolism